DNA replication - Haemophilus haemolyticus
KEGG pathway hhz03030
Organism: Haemophilus haemolyticus (Prokaryotes > Bacteria > other Gammaproteobacteria > Haemophilus)
Projected from a reference pathway through KEGG orthologs, so not all of it need apply to this organism.
Class: Genetic Information Processing > Replication and repair

Genes:
  dnaQ (NCTC10839_00971): DNA polymerase III subunit epsilon [K02342; EC 2.7.7.7]
  dnaE (NCTC10839_00367): DNA polymerase III subunit alpha [K02337; EC 2.7.7.7]
  dnaX (NCTC10839_01706): DNA polymerase III subunit tau [K02343; EC 2.7.7.7]
  holB (NCTC10839_00340): DNA polymerase III subunit delta' [K02341; EC 2.7.7.7]
  holA (NCTC10839_00865): DNA polymerase III subunit delta [K02340; EC 2.7.7.7]
  holD (NCTC10839_01073): DNA polymerase III subunit psi [K02344; EC 2.7.7.7]
  holC (NCTC10839_01592): DNA polymerase III subunit chi [K02339; EC 2.7.7.7]
  dnaN (NCTC10839_00002): DNA polymerase III subunit beta [K02338; EC 2.7.7.7]
  dnaB (NCTC10839_01281): Replicative DNA helicase [K02314; EC 5.6.2.3]
  dnaG (NCTC10839_00614): DNA primase [K02316; EC 2.7.7.101]
  ssb (NCTC10839_00753): Helix-destabilizing protein [K03111]
  rnhA (NCTC10839_00970): Ribonuclease HI [K03469; EC 3.1.26.4]
  rnhB (NCTC10839_00207): Ribonuclease HII [K03470; EC 3.1.26.4]
  polA (NCTC10839_00114): DNA polymerase I [K02335; EC 2.7.7.7]
  ligA_1 (NCTC10839_00821): DNA ligase [K01972; EC 6.5.1.2]
